One subsystem of Lactobacillus otakiensis DSM 19908 = JCM 15040 (Tjmoutinho/Lactobacillus), a genome-scale metabolic model of Lentilactobacillus otakiensis DSM 19908 = JCM 15040: 44 reactions and 52 genes.
The model file names no subsystems; reactions are grouped by the subsystem or pathway that their identifiers have in BiGG, VMH, KEGG or MetaCyc, so a group may be only a fragment of its pathway.

1. ATP phosphohydrolase (protein-secreting), EC 3.6.1.15, 3.6.1.3, 3.6.1.5
   H2O + ATP → ADP + Phosphate + H+  (cytosol)
   Genes: 1423780_._3_._peg_._1141 or 1423780_._3_._peg_._2887 or 1423780_._3_._peg_._2888 or 1423780_._3_._peg_._2889 or 1423780_._3_._peg_._2890

2. guanosine-3',5'-bis(diphosphate) 3'-diphosphohydrolase, EC 3.1.7.2
   H2O + Guanosine 3',5'-bis(diphosphate) → PPi + GDP  (cytosol)
   Genes: 1423780_._3_._peg_._681

3. ATP:AMP phosphotransferase, EC 2.7.4.3
   ATP + AMP + H+ ⇌ 2 ADP  (cytosol)
   Genes: 1423780_._3_._peg_._1276

4. ATP:deoxyguanosine 5'-phosphotransferase, EC 2.7.1.113
   ATP + Deoxyguanosine ⇌ ADP + H+ + dGMP  (cytosol)
   Genes: ((1423780_._3_._peg_._1242 or 1423780_._3_._peg_._1243 or 1423780_._3_._peg_._308) and (1423780_._3_._peg_._1242 or 1423780_._3_._peg_._1243 or 1423780_._3_._peg_._308)) or (1423780_._3_._peg_._1242 or 1423780_._3_._peg_._1243 or 1423780_._3_._peg_._308)

5. ATP:(d)GMP phosphotransferase, EC 2.7.4.12, 2.7.4.8
   ATP + H+ + dGMP ⇌ ADP + dGDP  (cytosol)
   Genes: 1423780_._3_._peg_._464 or 1423780_._3_._peg_._464

6. Adenosine ribohydrolase, EC 3.2.2.1, 3.2.2.7, 3.2.2.8
   H2O + Adenosine ⇌ D-Ribose + Adenine  (cytosol)
   Genes: 1423780_._3_._peg_._2219 or 1423780_._3_._peg_._2641 or 1423780_._3_._peg_._2642

7. Xanthosine ribohydrolase, EC 3.2.2.1, 3.2.2.8
   H2O + Xanthosine ⇌ D-Ribose + XAN  (cytosol)
   Genes: 1423780_._3_._peg_._2219 or 1423780_._3_._peg_._2641 or 1423780_._3_._peg_._2642

8. Inosine ribohydrolase, EC 3.2.2.1, 3.2.2.2, 3.2.2.8
   H2O + Inosine ⇌ D-Ribose + HYXN  (cytosol)
   Genes: 1423780_._3_._peg_._2219 or 1423780_._3_._peg_._2641 or 1423780_._3_._peg_._2642

9. Guanosine ribohydrolase, EC 3.2.2.1, 3.2.2.8
   H2O + Guanosine ⇌ D-Ribose + Guanine  (cytosol)
   Genes: 1423780_._3_._peg_._2219 or 1423780_._3_._peg_._2641 or 1423780_._3_._peg_._2642

10. GMP:diphosphate 5-phospho-alpha-D-ribosyltransferase, EC 2.4.2.22, 2.4.2.7, 2.4.2.8
   PRPP + Guanine → PPi + H+ + GMP  (cytosol)
   Genes: 1423780_._3_._peg_._2961

11. inosine-5'-phosphate:NADP+ oxidoreductase (aminating), EC 1.6.6.8, 1.7.1.7
   NADPH + 2 H+ + GMP → NADP + NH3 + IMP  (cytosol)
   Genes: 1423780_._3_._peg_._2192

12. IMP:L-aspartate ligase (GDP-forming), EC 6.3.4.4
   GTP + L-Aspartate + IMP → Phosphate + GDP + 2 H+ + Adenylosuccinate  (cytosol)
   Genes: 1423780_._3_._peg_._2191

13. N6-(1,2-dicarboxyethyl)AMP AMP-lyase (fumarate-forming), EC 4.3.2.2
   Adenylosuccinate ⇌ AMP + Fumarate  (cytosol)
   Genes: 1423780_._3_._peg_._2190 or 1423780_._3_._peg_._2190

14. 1-(5'-Phosphoribosyl)-5-amino-4-(N-succinocarboxamide)-imidazole AMP-lyase, EC 4.3.2.2
   SAICAR ⇌ H+ + Fumarate + AICAR  (cytosol)
   Genes: 1423780_._3_._peg_._2190 or 1423780_._3_._peg_._2190

15. 10-Formyltetrahydrofolate:5'-phosphoribosyl-5-amino-4-imidazolecarboxamide formyltransferase, EC 2.1.2.3
   10-Formyltetrahydrofolate + AICAR ⇌ Tetrahydrofolate + FAICAR  (cytosol)
   Genes: (1423780_._3_._peg_._1909 or 1423780_._3_._peg_._1910) and (1423780_._3_._peg_._1909 or 1423780_._3_._peg_._1910)

16. 10-Formyltetrahydrofolate:5'-phosphoribosylglycinamide formyltransferase, EC 2.1.2.2
   10-Formyltetrahydrofolate + GAR ⇌ H+ + Tetrahydrofolate + N-Formyl-GAR  (cytosol)
   Genes: 1423780_._3_._peg_._1908 or 1423780_._3_._peg_._1908

17. 5'-Phosphoribosylformylglycinamide:L-glutamine amido-ligase (ADP-forming), EC 6.3.5.3
   H2O + ATP + L-Glutamine + N-Formyl-GAR → ADP + Phosphate + L-Glutamate + H+ + 5'-Phosphoribosylformylglycinamidine  (cytosol)
   Genes: (1423780_._3_._peg_._1903 or 1423780_._3_._peg_._1904 or 1423780_._3_._peg_._1905) and 1423780_._3_._peg_._1902

18. 2-(Formamido)-N1-(5-phosphoribosyl)acetamidine cyclo-ligase (ADP-forming), EC 6.3.3.1
   ATP + 5'-Phosphoribosylformylglycinamidine ⇌ ADP + Phosphate + H+ + AIR  (cytosol)
   Genes: 1423780_._3_._peg_._1907 or 1423780_._3_._peg_._1907

19. IMP 1,2-hydrolase (decyclizing), EC 2.1.2.3, 3.5.4.10
   H2O + IMP ⇌ FAICAR  (cytosol)
   Genes: (1423780_._3_._peg_._1909 or 1423780_._3_._peg_._1910) and (1423780_._3_._peg_._1909 or 1423780_._3_._peg_._1910)

20. IMP:NAD+ oxidoreductase, EC 1.1.1.205
   H2O + NAD + IMP ⇌ NADH + H+ + XMP  (cytosol)
   Genes: 1423780_._3_._peg_._2078

21. ATP:GMP phosphotransferase, EC 2.7.4.8
   ATP + H+ + GMP ⇌ ADP + GDP  (cytosol)
   Genes: 1423780_._3_._peg_._464 or 1423780_._3_._peg_._464

22. Guanine aminohydrolase, EC 3.5.4.3
   H2O + H+ + Guanine ⇌ NH3 + XAN  (cytosol)
   Genes: 1423780_._3_._peg_._1001

23. XMP:pyrophosphate phosphoribosyltransferase, EC 2.4.2.22, 2.4.2.8
   PRPP + XAN → PPi + H+ + XMP  (cytosol)
   Genes: 1423780_._3_._peg_._2961 or 1423780_._3_._peg_._1301

24. IMP:diphosphate phospho-D-ribosyltransferase, EC 2.4.2.8
   PRPP + HYXN → PPi + H+ + IMP  (cytosol)
   Genes: 1423780_._3_._peg_._2961

25. AMP:diphosphate phospho-D-ribosyltransferase, EC 2.4.2.7, 2.4.2.8
   PRPP + Adenine → PPi + AMP + H+  (cytosol)
   Genes: 1423780_._3_._peg_._2394 or 1423780_._3_._peg_._2866

26. 5-phosphoribosylamine:diphosphate phospho-alpha-D-ribosyltransferase (glutamate-amidating), EC 2.4.2.14
   H2O + L-Glutamine + PRPP → PPi + L-Glutamate + H+ + 5-Phosphoribosylamine  (cytosol)
   Genes: 1423780_._3_._peg_._1906 or 1423780_._3_._peg_._2483

27. 5-Phospho-D-ribosylamine:glycine ligase (ADP-forming), EC 6.3.4.13
   ATP + Glycine + 5-Phosphoribosylamine → ADP + Phosphate + H+ + GAR  (cytosol)
   Genes: 1423780_._3_._peg_._1911

28. 1-(5-Phosphoribosyl)-5-amino-4-carboxyimidazole:L-aspartate ligase (ADP-forming), EC 6.3.2.6
   ATP + L-Aspartate + 5'-Phosphoribosyl-4-carboxy-5-aminoimidazole → ADP + Phosphate + H+ + SAICAR  (cytosol)
   Genes: 1423780_._3_._peg_._1900 or 1423780_._3_._peg_._1907

29. ADPribose ribophosphohydrolase, EC 3.6.1.-, 3.6.1.13, 3.6.1.21
   H2O + ADPribose → AMP + 2 H+ + ribose-5-phosphate  (cytosol)
   Genes: 1423780_._3_._peg_._2764

30. ATP:deoxyadenosine 5'-phosphotransferase, EC 2.7.1.76
   ATP + Deoxyadenosine ⇌ ADP + H+ + dAMP  (cytosol)
   Genes: (1423780_._3_._peg_._1242 or 1423780_._3_._peg_._1243 or 1423780_._3_._peg_._308) and (1423780_._3_._peg_._1242 or 1423780_._3_._peg_._1243 or 1423780_._3_._peg_._308)

31. ATP:dAMP phosphotransferase, EC 2.7.4.11, 2.7.4.3
   ATP + H+ + dAMP ⇌ ADP + dADP  (cytosol)
   Genes: 1423780_._3_._peg_._1276

32. urate-3-ribonucleoside:phosphate D-ribosyltransferase, EC 2.4.2.16
   Phosphate + Urate-3-ribonucleoside ⇌ Urate + Ribose 1-phosphate  (cytosol)
   Genes: 1423780_._3_._peg_._1319

33. 2'-Deoxyadenosine 5'-diphosphate:oxidized-thioredoxin 2'-oxidoreductase, EC 1.17.4.1
   ADP + trdrd → H2O + dADP + trdox  (cytosol)
   Genes: 1423780_._3_._peg_._141 and 1423780_._3_._peg_._142 and 1423780_._3_._peg_._1649

34. ATP:GTP 3'-diphosphotransferase, EC 2.7.6.5
   ATP + GTP ⇌ AMP + 2 H+ + Guanosine 5'-triphosphate,3'-diphosphate  (cytosol)
   Genes: 1423780_._3_._peg_._681 or (1423780_._3_._peg_._2492 or 1423780_._3_._peg_._2729 or 1423780_._3_._peg_._2730)

35. 2',3'-Cyclic AMP 3'-nucleotidohydrolase, EC 3.1.4.16
   H2O + 2',3'-Cyclic AMP → H+ + 3'-AMP  (cytosol)
   Genes: 1423780_._3_._peg_._2231

36. 2',3'-Cyclic GMP 3'-nucleotidohydrolase, EC 3.1.4.16
   H2O + 2',3'-Cyclic GMP → H+ + Gp  (cytosol)
   Genes: 1423780_._3_._peg_._2231

37. ATP:adenosine 5'-phosphotransferase, EC 2.7.1.20, 2.7.1.74
   ATP + Adenosine ⇌ ADP + AMP + H+  (cytosol)
   Genes: 1423780_._3_._peg_._378

38. 2'-Deoxyguanosine 5'-diphosphate:oxidized-thioredoxin 2'-oxidoreductase, EC 1.17.4.1
   GDP + trdrd → H2O + dGDP + trdox  (cytosol)
   Genes: 1423780_._3_._peg_._141 and 1423780_._3_._peg_._142 and 1423780_._3_._peg_._1649

39. ATP:carbamate phosphotransferase, EC 2.7.2.2
   ATP + CO2 + NH3 ⇌ ADP + 2 H+ + Carbamoylphosphate  (cytosol)
   Genes: 1423780_._3_._peg_._1830 or 1423780_._3_._peg_._1831 or 1423780_._3_._peg_._2250

40. 5-Hydroxyisourate amidohydrolase, EC 3.5.2.17
   H2O + 5-Hydroxyisourate → H+ + 5-Hydroxy-2-oxo-4-ureido-2,5-dihydro-1H-imidazole-5-carboxylate  (cytosol)
   Genes: 1423780_._3_._peg_._1782

41. rxn04457
   5-Hydroxy-2-oxo-4-ureido-2,5-dihydro-1H-imidazole-5-carboxylate → CO2 + (R)-Allantoin  (cytosol)

42. allantoate amidinohydrolase (decarboxylating), EC 3.5.3.9
   H2O + 2 H+ + Allantoate → CO2 + NH3 + Ureidoglycine  (cytosol)
   Genes: 1423780_._3_._peg_._1684

43. Ureidoglycine aminohydrolase, EC 3.5.3.-, 3.5.3.26
   H2O + Ureidoglycine ⇌ NH3 + Ureidoglycolate  (cytosol)
   Genes: 1423780_._3_._peg_._1684 or (1423780_._3_._peg_._1829 or 1423780_._3_._peg_._1832)

44. rxn03323, EC 3.5.3.-
   H2O + 2 H+ + 5-Ureido-4-imidazole carboxylate ⇌ CO2 + NH3 + 5-Amino-4-imidazole carboxylate  (cytosol)
   Genes: 1423780_._3_._peg_._1829 or 1423780_._3_._peg_._1832

Subsystem: Purine metabolism